MapMan bin: Carbohydrate metabolism > starch metabolism > granule initiation > initiation factor (MRC/PII1)
Species: Marchantia polymorpha
Database: MapMan bin assignment (MapMan store resource 538)
Identifier: 3.2.1.3
Parent bin: Carbohydrate metabolism > starch metabolism > granule initiation

Genes assigned to this bin (1):
- mapoly0009s0162
